DUMP biosynthesis in Coprobacter secundus subsp. similis

Class: Pyrimidine metabolism. Proteins placed by automatic annotation (unreviewed entries).

Sub-pathway: dUMP from dCTP (dUTP route)
Step 2 of 2: dUTP diphosphatase (EC 3.6.1.23). Genes: dut (Cop2CBH44_26190, A0A7G1HX33)
  dUTP + H2O = dUMP + diphosphate + H(+) [RHEA:10248]
